Organism: Fusarium fujikuroi IMI 58289. Proteins placed by automatic annotation (unreviewed entries).

Other members. Genes: FFUJ_09852 (S0EHE8), FFUJ_09650 (S0EIA2)

Pathway: selenocysteinyl-tRNA(Sec) biosynthesis (aminoacyl-trna biosynthesis) in Fusarium fujikuroi IMI 58289.
